One subsystem of EMBL GEMs Sphaerobacter thermophilus DSM 20745, a genome-scale metabolic model of Sphaerobacter thermophilus DSM 20745: 9 reactions and 10 genes.
The model file names no subsystems; reactions are grouped by the subsystem or pathway that their identifiers have in BiGG, VMH, KEGG or MetaCyc, so a group may be only a fragment of its pathway.

reaction | equation | compartment | EC | gene rule | PMID
Alanine glyoxylate aminotransferase  irreversible | L-Alanine + Glyoxylate <-> Glycine + Pyruvate | cytosol | 2.6.1.44 | WP_012870979.1 | -
Glycine hydroxymethyltransferase, reversible | L-Serine + 5,6,7,8-Tetrahydrofolate <-> Glycine + H2O + 5,10-Methylenetetrahydrofolate | cytosol | 2.1.2.1 | WP_012871765.1 | -
Glycine C-acetyltransferase | Acetyl-CoA + Glycine <-> L-2-Amino-3-oxobutanoate + CoA | cytosol | 2.3.1.37 | - | -
Glycerate kinase | ATP + (R)-Glycerate -> D-Glycerate 2-phosphate + ADP + H+ | cytosol | 2.7.1.31 | WP_012870987.1 | -
Phosphoglycerate dehydrogenase | 3-Phospho-D-glycerate + NAD+ -> 3-Phosphohydroxypyruvate + H+ + NADH | cytosol | 1.1.1.95 | WP_012870895.1 or WP_012872746.1 | -
Phosphoserine transaminase | 3-Phosphohydroxypyruvate + L-Glutamate -> 2-Oxoglutarate + O-Phospho-L-serine | cytosol | 2.6.1.52 | - | -
Phosphoserine phosphatase (L-serine) | H2O + O-Phospho-L-serine -> Phosphate + L-Serine | cytosol | 3.1.3.3 | WP_012871926.1 | -
L-serine deaminase | L-Serine -> Ammonium + Pyruvate | cytosol | 4.3.1.19 | WP_012873819.1 | -
Sarcosine oxidase | H2O + O2 + Sarcosine -> Formaldehyde + Glycine + Hydrogen peroxide | cytosol | 1.5.3.1 | WP_012870677.1 or WP_012870887.1 or WP_012871076.1 | -

Genes: WP_012870979.1, WP_012871765.1, WP_012870987.1, WP_012870895.1, WP_012872746.1, WP_012871926.1, WP_012870677.1, WP_012870887.1, WP_012871076.1, WP_012873819.1

Subsystem: Glycine and Serine Metabolism